# Predicted complex HNRNPK-RBMX-RBMXL1-ZNF326
Organism: Homo sapiens
Complex Portal accession: CPX-20897

Components:
RBMX (RNA-binding motif protein, X chromosome, UniProt P38159)
HNRNPK (Heterogeneous nuclear ribonucleoprotein K, UniProt P61978)
ZNF326 (DBIRD complex subunit ZNF326, UniProt Q5BKZ1)
RBMXL1 (RNA binding motif protein, X-linked-like-1, UniProt Q96E39)

hu.MAP: huMAP3_08145.1
Evidence: machine learning method evidence used in automatic assertion (ECO:0008004)